Organism: Lupinus albus
Source: MapMan bin assignment (PLAZA 5.0)

Genes assigned to this bin (1):
- Lalb_Chr13g0296991

MapMan bin: Coenzyme metabolism > chlorophyll metabolism > chlorophyll biosynthesis > Mg-protoporphyrin IX O-methyltransferase (CHLM)
Identifier: 7.13.1.2
Parent bin: Coenzyme metabolism > chlorophyll metabolism > chlorophyll biosynthesis
